Glyoxylate and dicarboxylate metabolism in Pseudomonas tohonis
Subsystem of 2725477.13 (emmamglass/ProbioticsAndWomensHealth), a genome-scale metabolic model of Pseudomonas tohonis. It holds 17 reactions and 42 genes.
The model file names no subsystems; reactions are grouped by the subsystem or pathway that their identifiers have in BiGG, VMH, KEGG or MetaCyc, so a group may be only a fragment of its pathway.
Gene identifiers with a prefix, such as pen:PSEEN0048, appear to be sequence matches in KEGG and can belong to other species.

reaction | equation | compartment | EC | gene rule | PMID
rxn35247_c: Phosphoglycolate Phosphatase, Glyoxysomal | 2-Phosphoglycolate + H2O => Phosphate + Glycolate | cytosol | 3.1.3.18 | pen:PSEEN0048 or pre:PCA10_37990 or tni:TVNIR_0353 or hahe:ENC22_26350 or pset:THL1_533 | -
rxn34300_c: Glycolate dehydrogenase (NAD) | NAD + Glycolate <=> NADH + Glyoxalate + H+ | cytosol | 1.1.1.26, 1.1.1.29, 1.1.99.14 | pre:PCA10_47910 | -
rxn38159_c: ICL | D-threo-Isocitric acid <=> Succinate + Glyoxalate | cytosol | 4.1.3.1 | pset:THL1_2464 | -
rxn00010_c: Glyoxylate Carboxy-Lyase (Dimerizing; Tartronate-Semialdehyde-Forming) | 2 Glyoxalate + H+ <=> Tartronate semialdehyde + CO2 | cytosol | 4.1.1.47 | pset:THL1_1899 | -
rxn01281_c: (R)-Glycerate:NADP+ oxidoreductase | NADP + Glycerate <=> Tartronate semialdehyde + NADPH + H+ | cytosol | 1.1.1.60 | pre:PCA10_19100 | -
rxn34233_c: 2-Hydroxy-3-Oxopropionate Reductase | NAD + Glycerate <=> NADH + H+ + Tartronate semialdehyde | cytosol | 1.1.1.60 | pre:PCA10_19100 | -
rxn01015_c: Hydroxypyruvate Aldose-Ketose-Isomerase | Hydroxypyruvate <=> Tartronate semialdehyde | cytosol | 5.3.1.22 | pmy:Pmen_3195 or pre:PCA10_19110 | -
rxn18964_c: 2-Keto-4-Hydroxyglutaric Aldolase | 4-Hydroxy-2-oxoglutarate <=> Pyruvate + Glyoxalate | cytosol | 4.1.3.16, 4.1.3.42 | pre:PCA10_14640 or pset:THL1_2004 | -
rxn32871_c: Glyoxylate Reductase (Nadp+) | NADP + Glycolate <=> NADPH + Glyoxalate + H+ | cytosol | 1.1.1.26, 1.1.1.79 | svc:STVA_49260 | -
rxn34231_c: (S)-2-Hydroxy-Acid Oxidase | O2 + Glycolate => H2O2 + Glyoxalate | cytosol | 1.1.3.15 | ftc:DA46_2022 or phy:AJ81_05065 | -
rxn34248_c: Oxalate Decarboxylase | Oxalate + H+ => CO2 + Formate | cytosol | 4.1.1.2 | rpt:Rpal_1526 | -
rxn33328_c: Nad+ Oxidoreductase | Formate + NAD => NADH + CO2 | cytosol | 1.17.1.9, 1.2.1.2 | mgi:Mflv_2249 or thk:CCZ27_17490 or atu:Atu1548 | -
rxn32194_c: Formyltetrahydrofolate Hydrolase | H2O + 10-Formyltetrahydrofolate <=> Formate + H+ + Tetrahydrofolate | cytosol | 3.5.1.10 | pkc:PKB_4688 or pre:PCA10_04480 | -
rxn19763_c: Aminomethyltransferase | NAD + Glycine + Tetrahydrofolate <=> NADH + CO2 + NH3 + 5-10-Methylenetetrahydrofolate | cytosol | 1.4.4.2, 1.8.1.4, 2.1.2.10 | let:O77CONTIG1_04437 or pre:PCA10_54360 or palc:A0T30_03305 or pre:PCA10_31600 or pall:UYA_06390 or lne:FZC33_26180 or mym:A176_000558 or pmk:MDS_1155 or pset:THL1_5489 or pre:PCA10_21700 or pset:THL1_2832 | -
rxn31381_c: CAT | 2 H2O2 => 2 H2O + O2 | cytosol | 1.11.1.21, 1.11.1.6 | pch:EY04_28635 or pae:PA4613 or pfv:Psefu_2823 or jlv:G3257_15605 or sauo:BV401_39280 or svl:Strvi_2526 or pre:PCA10_24580 | -
rxn30763_c: (3R)-3-Hydroxybutanoyl-CoA hydro-lyase | (R)-3-Hydroxybutanoyl-CoA <=> H2O + Crotonyl-CoA | cytosol | 4.2.1.55 | pre:PCA10_41660 | -
rxn31785_c: Glycolaldehyde Dehydrogenase | H2O + NAD + Glycolaldehyde => NADH + 2 H+ + Glycolate | cytosol | 1.2.1.21 | pmk:MDS_2679 | -

Genes: pen:PSEEN0048, pre:PCA10_37990, tni:TVNIR_0353, hahe:ENC22_26350, pset:THL1_533, let:O77CONTIG1_04437, pre:PCA10_54360, palc:A0T30_03305, pre:PCA10_31600, pall:UYA_06390, lne:FZC33_26180, mym:A176_000558, pmk:MDS_1155, pset:THL1_5489, pre:PCA10_21700, pset:THL1_2832, mgi:Mflv_2249, thk:CCZ27_17490, atu:Atu1548, pre:PCA10_47910, pre:PCA10_19100, rpt:Rpal_1526, pch:EY04_28635, pae:PA4613, pfv:Psefu_2823, jlv:G3257_15605, sauo:BV401_39280, svl:Strvi_2526, pre:PCA10_24580, pmy:Pmen_3195, pre:PCA10_19110, pset:THL1_2464, ftc:DA46_2022, phy:AJ81_05065, pset:THL1_1899, pre:PCA10_41660, pkc:PKB_4688, pre:PCA10_04480, pre:PCA10_14640, pset:THL1_2004, svc:STVA_49260, pmk:MDS_2679